Organism: Nakamurella antarctica. Proteins placed by automatic annotation (unreviewed entries).

Sub-pathway: L-glutamate 5-semialdehyde from L-glutamate
Step 1 of 2: glutamate 5-kinase (EC 2.7.2.11). Genes: proB (EH165_10190, A0A3G8ZM73)
  L-glutamate + ATP = L-glutamyl 5-phosphate + ADP [RHEA:14877]
Step 2 of 2: glutamate-5-semialdehyde dehydrogenase (EC 1.2.1.41). Genes: proA (EH165_10185, A0A3G8ZXT1)
  L-glutamate 5-semialdehyde + phosphate + NADP(+) = L-glutamyl 5-phosphate + NADPH + H(+) [RHEA:19541]

Sub-pathway: L-proline from L-glutamate 5-semialdehyde
Step 1 of 1: pyrroline-5-carboxylate reductase (EC 1.5.1.2). Genes: proC (EH165_12140, A0A3G8ZNE1)
  L-proline + NADP(+) = (S)-1-pyrroline-5-carboxylate + NADPH + 2 H(+) [RHEA:14109]
  L-proline + NAD(+) = (S)-1-pyrroline-5-carboxylate + NADH + 2 H(+) [RHEA:14105]

Not placed at a step:
Other members. Genes: rocD (EH165_05635, A0A3G8ZLQ5)

Pathway: L-proline biosynthesis (amino-acid biosynthesis) in Nakamurella antarctica.
